# Glycerophospholipid metabolism - Dorea formicigenerans
KEGG pathway dfm00564
Organism: Dorea formicigenerans (Prokaryotes > Bacteria > Clostridia > Dorea)
Projected from a reference pathway through KEGG orthologs, so not all of it need apply to this organism.
Class: Metabolism > Lipid metabolism

[Phosphatidylethanolamine (PE) biosynthesis, PA => PS => PE (module M00093, partly present)]
1. Phosphatidate => CDP-diacylglycerol. CTP + Phosphatidate <=> Diphosphate + CDP-diacylglycerol (R01799, EC 2.7.7.41). Catalysed by phosphatidate cytidylyltransferase: NQ560_09275.
2. CDP-diacylglycerol => Phosphatidylserine. Reaction R01800. No gene is listed for this step.
3. Phosphatidylserine => Phosphatidylethanolamine. Phosphatidylserine <=> Phosphatidylethanolamine + CO2 (R02055, EC 4.1.1.65). Catalysed by phosphatidylserine decarboxylase: NQ560_10130.

[Further reactions]
- sn-Glycerol 3-phosphate <=> Glycerone phosphate. sn-Glycerol 3-phosphate + NAD+ <=> Glycerone phosphate + NADH + H+ (R00842, EC 1.1.1.94). Catalysed by glycerol-3-phosphate dehydrogenase (NAD(P)+): NQ560_08865.
- sn-Glycerol 3-phosphate <=> Glycerone phosphate. sn-Glycerol 3-phosphate + NADP+ <=> Glycerone phosphate + NADPH + H+ (R00844, EC 1.1.1.94). Catalysed by glycerol-3-phosphate dehydrogenase (NAD(P)+): NQ560_08865.
- sn-Glycerol 3-phosphate <=> Glycerone phosphate. sn-Glycerol 3-phosphate + FAD <=> Glycerone phosphate + FADH2 (R00848, EC 1.1.5.3). Catalysed by glycerol-3-phosphate dehydrogenase: NQ560_03970.
- sn-Glycerol 3-phosphate => 1-Acyl-sn-glycerol 3-phosphate. Acyl phosphate + sn-Glycerol 3-phosphate <=> 1-Acyl-sn-glycerol 3-phosphate + Orthophosphate (R12241, EC 2.3.1.275). Catalysed by acyl phosphate:glycerol-3-phosphate acyltransferase: plsY (NQ560_08870).
- CDP-diacylglycerol => Phosphatidylglycerophosphate. CDP-diacylglycerol + sn-Glycerol 3-phosphate <=> CMP + Phosphatidylglycerophosphate (R01801, EC 2.7.8.5). Catalysed by CDP-diacylglycerol---glycerol-3-phosphate 3-phosphatidyltransferase: pgsA (NQ560_08780).
- CDP-diacylglycerol + Phosphatidylglycerol => Cardiolipin. Phosphatidylglycerol + CDP-diacylglycerol <=> Cardiolipin + CMP (R02030, EC 2.7.8.41). Catalysed by cardiolipin synthase (CMP-forming): NQ560_04820.
- Phosphatidylglycerol => Cardiolipin. 2 Phosphatidylglycerol <=> Cardiolipin + Glycerol (R07390, EC 2.7.8.-). Catalysed by cardiolipin synthase A/B: cls (NQ560_06730), cls (NQ560_04795).
- Phosphatidylglycerol => Cardiolipin. Phosphatidylglycerol + Phosphatidylethanolamine <=> Cardiolipin + Ethanolamine (R11062, EC 2.7.8.-). Catalysed by cardiolipin synthase C: NQ560_04800.
